Organism: Besnoitia besnoiti. Proteins placed by automatic annotation (unreviewed entries).

Other members. Genes: BESB_072340 (A0A2A9MFB8)

Pathway: fatty acid beta-oxidation (lipid metabolism) in Besnoitia besnoiti.
